Protoporphyrin-IX biosynthesis in Peromyscus maniculatus bairdii

Class: Porphyrin-containing compound metabolism. Proteins placed by automatic annotation (unreviewed entries).

Sub-pathway: 5-aminolevulinate from glycine
Step 1 of 1: 5-aminolevulinate synthase (EC 2.3.1.37). Genes: Alas2 (A0A6I9MF49), ENSPEMG00000024130.2 (A0A8C8UB03)
  succinyl-CoA + glycine + H(+) = 5-aminolevulinate + CO2 + CoA [RHEA:12921]

Sub-pathway: coproporphyrinogen-III from 5-aminolevulinate
Step 1 of 4: porphobilinogen synthase (EC 4.2.1.24). Genes: Alad (A0A6I9LAU4)
  2 5-aminolevulinate = porphobilinogen + 2 H2O + H(+) [RHEA:24064]
Step 2 of 4: hydroxymethylbilane synthase (EC 2.5.1.61). Genes: Hmbs (A0A6I9MEQ6)
  4 porphobilinogen + H2O = hydroxymethylbilane + 4 NH4(+) [RHEA:13185]
Step 3 of 4: uroporphyrinogen-III synthase (EC 4.2.1.75). Genes: Uros (A0A6J0D974)
  hydroxymethylbilane = uroporphyrinogen III + H2O [RHEA:18965]
Step 4 of 4: uroporphyrinogen decarboxylase (EC 4.1.1.37). Genes: Urod (A0A8C8U3V5)
  uroporphyrinogen III + 4 H(+) = coproporphyrinogen III + 4 CO2 [RHEA:19865]
  uroporphyrinogen I + 4 H(+) = coproporphyrinogen I + 4 CO2 [RHEA:31239]

Sub-pathway: protoporphyrinogen-IX from coproporphyrinogen-III (O2 route)
Step 1 of 1: coproporphyrinogen oxidase (EC 1.3.3.3). Genes: Cpox (A0A6I9MLZ0)
  coproporphyrinogen III + O2 + 2 H(+) = protoporphyrinogen IX + 2 CO2 + 2 H2O [RHEA:18257]

Sub-pathway: protoporphyrin-IX from protoporphyrinogen-IX
Step 1 of 1: protoporphyrinogen oxidase (EC 1.3.3.4). Genes: Ppox (A0A6I9M5F5)
  protoporphyrinogen IX + 3 O2 = protoporphyrin IX + 3 H2O2 [RHEA:25576]
